Basal transcription factors - Thermoplasma acidophilum
KEGG pathway tac03022
Organism: Thermoplasma acidophilum (Prokaryotes > Archaea > Thermoplasmatota > Thermoplasma)
Genes are placed on KEGG's reference pathway by orthology. The organism may not use every step.
Class: Genetic Information Processing > Transcription

Genes
- Ta0940: transcription initiation factor IIB related protein [K03124]
- Ta0945: transcription initiation factor IIB related protein [K03124]
- Ta1020: transcription initiation factor IIB related protein [K03124]
- Ta0199: probable TATA-box binding protein (TFIID homolog) [K03120]
- Ta0057: DNA repair helicase Rad3 related protein [K10844; EC 5.6.2.3]
